L-valine biosynthesis in Kiloniella litopenaei

Class: Amino-acid biosynthesis. Proteins placed by automatic annotation (unreviewed entries).

Sub-pathway: L-valine from pyruvate
Step 1 of 4: acetolactate synthase (EC 2.2.1.6). Genes: WH95_15745 (A0A0M2R6D5), WH95_15750 (A0A0M2R7L1)
  2 pyruvate + H(+) = (2S)-2-acetolactate + CO2 [RHEA:25249]
Step 2 of 4: ketol-acid reductoisomerase (NADP(+)) (EC 1.1.1.86); ketol-acid reductoisomerase [NAD(P)(+)] (EC 1.1.1.383). Genes: ilvC (WH95_15740, A0A0M2R8V9)
  (2R)-2,3-dihydroxy-3-methylbutanoate + NADP(+) = (2S)-2-acetolactate + NADPH + H(+) [RHEA:22068]
  (2R,3R)-2,3-dihydroxy-3-methylpentanoate + NADP(+) = (S)-2-ethyl-2-hydroxy-3-oxobutanoate + NADPH + H(+) [RHEA:13493]
Step 3 of 4: dihydroxy-acid dehydratase (EC 4.2.1.9). Genes: ilvD (WH95_07700, A0A0M2RDC3)
  (2R)-2,3-dihydroxy-3-methylbutanoate = 3-methyl-2-oxobutanoate + H2O [RHEA:24809]
  (2R,3R)-2,3-dihydroxy-3-methylpentanoate = (S)-3-methyl-2-oxopentanoate + H2O [RHEA:27694]
Step 4 of 4: branched-chain-amino-acid transaminase (EC 2.6.1.42). Genes: ilvE (WH95_04400, A0A0M2RDS7)
  L-isoleucine + 2-oxoglutarate = (S)-3-methyl-2-oxopentanoate + L-glutamate [RHEA:24801]
  L-valine + 2-oxoglutarate = 3-methyl-2-oxobutanoate + L-glutamate [RHEA:24813]
  L-leucine + 2-oxoglutarate = 4-methyl-2-oxopentanoate + L-glutamate [RHEA:18321]
